Organism: Mycobacterium lehmannii. Proteins placed by automatic annotation (unreviewed entries).

Sub-pathway: XMP from IMP
Step 1 of 1: IMP dehydrogenase (EC 1.1.1.205). Genes: guaB (AU192_13765, A0A101AD37)
  IMP + NAD(+) + H2O = XMP + NADH + H(+) [RHEA:11708]

Pathway: XMP biosynthesis via de novo pathway (purine metabolism) in Mycobacterium lehmannii.
